Organism: Corynebacterium lizhenjunii. Proteins placed by automatic annotation (unreviewed entries).

Member: glycerol-3-phosphate dehydrogenase [NAD(P)(+)] (EC 1.1.1.94); glycerol-3-phosphate dehydrogenase (NAD(+)) (EC 1.1.1.8). Genes: gpsA (G7Y31_05205, A0A7T0PC29)
  sn-glycerol 3-phosphate + NAD(+) = dihydroxyacetone phosphate + NADH + H(+) [RHEA:11092]
  sn-glycerol 3-phosphate + NADP(+) = dihydroxyacetone phosphate + NADPH + H(+) [RHEA:11096]

Pathway: glycerophospholipid metabolism (membrane lipid metabolism) in Corynebacterium lizhenjunii.
